Organism: Treponema ruminis. Proteins placed by automatic annotation (unreviewed entries).

Sub-pathway: dimethylallyl diphosphate from (2E)-4-hydroxy-3-methylbutenyl diphosphate
Step 1 of 1: 4-hydroxy-3-methylbut-2-enyl diphosphate reductase (EC 1.17.7.4). Genes: ispH (HNP76_001141, A0A7W8LLU2)
  isopentenyl diphosphate + 2 oxidized [2Fe-2S]-[ferredoxin] + H2O = (2E)-4-hydroxy-3-methylbut-2-enyl diphosphate + 2 reduced [2Fe-2S]-[ferredoxin] + 2 H(+) [RHEA:24488]
  dimethylallyl diphosphate + 2 oxidized [2Fe-2S]-[ferredoxin] + H2O = (2E)-4-hydroxy-3-methylbut-2-enyl diphosphate + 2 reduced [2Fe-2S]-[ferredoxin] + 2 H(+) [RHEA:24825]

Pathway: dimethylallyl diphosphate biosynthesis (isoprenoid biosynthesis) in Treponema ruminis.
